Nucleotide metabolism > pyrimidines > de novo biosynthesis > aspartate transcarbamoylase
Gossypium hirsutum, MapMan bin assignment (PLAZA 5.0)

Identifier: 6.2.1.2
Parent bin: Nucleotide metabolism > pyrimidines > de novo biosynthesis

Genes assigned to this bin (2):
- Gohir.D05G373500
- Gohir.1Z049537
